olmesartan pharmacodynamics pathway
Chinchilla lanigera, Rat Genome Database Pathway Ontology annotations

The pathway of olmesartan-target interaction and of the biochemical or physiological responses to drug. The drug is an antagonist of the angiotensin II receptor type 1. Genetic variations can cause differences in the response of the organism to the drug.

Identifier: PW:0001909
Parent terms: is a olmesartan drug pathway
Evidence codes: ISO sequence orthology

Genes annotated directly (3):
- Agt (angiotensinogen): ISO from SMPDB
- Agtr1 (angiotensin II receptor type 1): ISO from SMPDB
- Ren (renin): ISO from SMPDB
